Nucleotide interconversion in Prevotella oulorum ATCC 43324
Subsystem of AGORA2 Prevotella oulorum ATCC 43324, a genome-scale metabolic model of Prevotella oulorum ATCC 43324, version 2.01. It holds 48 reactions and 24 genes.
Reactions are grouped by the subsystem they have in other AGORA2 strains.

1. 2,3-Cyclic UMP 3-nucleotidohydrolase (23PDE2), EC 3.1.4.16
   2,3-cyclic UMP(1-) + H2O => 3-UMP(2-) + H+  (cytoplasm)
   Genes: B5D19_RS06635 or B5D19_RS08325

2. 2,3-Cyclic CMP 3-nucleotidohydrolase (23PDE4), EC 3.1.4.16
   2,3-Cyclic CMP + H2O => 3-cmp + H+  (cytoplasm)
   Genes: B5D19_RS08325 or B5D19_RS06635

3. 2,3-Cyclic AMP 3-nucleotidohydrolase (23PDE7), EC 3.1.4.16
   2,3-Cyclic AMP + H2O => 3-AMP(2-) + H+  (cytoplasm)
   Genes: B5D19_RS08325 or B5D19_RS06635

4. 2,3-Cyclic GMP 3-nucleotidohydrolase (23PDE9), EC 3.1.4.16
   2,3-Cyclic GMP + H2O => 3-GMP + H+  (cytoplasm)
   Genes: B5D19_RS08325 or B5D19_RS06635

5. Adenylate Kinase (ADK1), EC 2.7.4.3
   AMP + ATP <=> 2 ADP  (cytoplasm)
   Genes: B5D19_RS05375

6. Adenylosuccinate Synthase (ADSS), EC 6.3.4.4
   L-aspartate + GTP + IMP => N6-(1,2-Dicarboxyethyl)-AMP + GDP + 2 H+ + phosphate  (cytoplasm)
   Genes: B5D19_RS05710

7. 3, 5-Bisphosphate Nucleotidase (BPNT), EC 3.1.3.7, 3.1.3.97
   H2O + adenosine 3,5-bismonophosphate(4-) => AMP + phosphate  (cytoplasm)

8. ATPcytidine 5-Phosphotransferase (CYTDK1), EC 2.7.1.213, 2.7.1.48
   ATP + Cytidine => ADP + CMP + H+  (cytoplasm)
   Genes: B5D19_RS11915 or B5D19_RS03920

9. cytidine kinase (GTP) (CYTDK2), EC 2.7.1.213, 2.7.1.48
   Cytidine + GTP => CMP + GDP + H+  (cytoplasm)
   Genes: B5D19_RS11915 or B5D19_RS03920

10. ITPcytidine 5-phosphotransferase (CYTDK3), EC 2.7.4.14
   Cytidine + ITP(3-) => CMP + H+ + IDP(3-)  (cytoplasm)
   Genes: B5D19_RS09355 or B5D19_RS08025

11. Cytidylate Kinase (CMP) (CYTK1), EC 2.7.4.14, 2.7.4.25
   ATP + CMP <=> ADP + CDP  (cytoplasm)
   Genes: B5D19_RS08025 or B5D19_RS09355

12. Ribonucleoside-Diphosphate Reductase (CDP) (RNDR3), EC 1.17.4.1
   CDP + Reduced thioredoxin => dCDP + H2O + Oxidized thioredoxin  (cytoplasm)
   Genes: B5D19_RS12590 or B5D19_RS12595

13. Cytidylate Kinase (dCMP) (CYTK2), EC 2.7.4.13, 2.7.4.14, 2.7.4.25
   ATP + dCMP <=> ADP + dCDP  (cytoplasm)
   Genes: B5D19_RS09355 or B5D19_RS08025

14. Deoxyuridine Kinase (ATP:Deoxyuridine) (DURIK1), EC 2.7.1.145, 2.7.1.21
   ATP + Deoxyuridine => ADP + dUMP + H+  (cytoplasm)
   Genes: B5D19_RS12305

15. Deoxyuridine Phosphorylase (DURIPP), EC 2.4.2.1, 2.4.2.2, 2.4.2.3, 2.4.2.4
   Deoxyuridine + phosphate <=> 2-Deoxy-D-ribose 1-phosphate + uracil  (cytoplasm)
   Genes: B5D19_RS09150 or B5D19_RS00980

16. IMP Dehydrogenase (IMPD), EC 1.1.1.205
   H2O + IMP + NAD+ => H+ + NADH + Xanthosine 5-phosphate  (cytoplasm)
   Genes: B5D19_RS12420

17. GMP Synthase (GMPS2), EC 6.3.5.2
   ATP + L-glutamine + H2O + Xanthosine 5-phosphate => AMP + L-glutamate + GMP + 2 H+ + Diphosphate  (cytoplasm)
   Genes: B5D19_RS00745

18. Guanylate Kinase (GMP:ATP) (GK1), EC 2.7.4.8
   ATP + GMP <=> ADP + GDP  (cytoplasm)
   Genes: B5D19_RS11490

19. guanylate kinase (GMPdATP) (GK2), EC 2.7.4.8
   dATP + GMP <=> dADP + GDP  (cytoplasm)
   Genes: B5D19_RS11490

20. ATP:AMP Phosphotransferase Ec:2.7.4.11 (r0345)
   ATP + dAMP(2-) <=> ADP + dADP  (cytoplasm)
   Genes: B5D19_RS05375

21. 5-Nucleotidase (GMP) (NTD9), EC 3.1.3.5
   GMP + H2O => Guanosine + phosphate  (cytoplasm)
   Genes: B5D19_RS05180 or B5D19_RS06635 or B5D19_RS05175 or B5D19_RS08325

22. 5-Nucleotidase (XMP) (NTD10), EC 3.1.3.5
   H2O + Xanthosine 5-phosphate => phosphate + xanthosine  (cytoplasm)
   Genes: B5D19_RS05180 or B5D19_RS05175 or B5D19_RS06635 or B5D19_RS08325

23. Purine-Nucleoside Phosphorylase (Xanthosine) (PUNP7), EC 2.4.2.-, 2.4.2.1
   phosphate + xanthosine <=> alpha-D-Ribose 1-phosphate + Xanthine  (cytoplasm)
   Genes: B5D19_RS00980 or B5D19_RS09150

24. Purine-Nucleoside Phosphorylase (Adenosine) (PUNP1), EC 2.4.2.1
   Adenosine + phosphate <=> Adenine + alpha-D-Ribose 1-phosphate  (cytoplasm)
   Genes: B5D19_RS00980 or B5D19_RS09150

25. Nucleoside-Diphosphate Kinase (ATP:GDP) (NDPK1), EC 2.7.4.6
   ATP + GDP <=> ADP + GTP  (cytoplasm)

26. Nucleoside-Diphosphate Kinase (ATP:UDP) (NDPK2), EC 2.7.4.6
   ATP + UDP <=> ADP + UTP  (cytoplasm)

27. CTP Synthase (NH3) (CTPS1), EC 6.3.4.2
   ATP + Ammonium + UTP => ADP + CTP + 2 H+ + phosphate  (cytoplasm)
   Genes: B5D19_RS07025

28. ribonucleoside-triphosphate reductase (CTP) (RNTR3), EC 1.17.4.2
   CTP + Reduced thioredoxin => dCTP + H2O + Oxidized thioredoxin  (cytoplasm)
   Genes: B5D19_RS08530

29. UTPcytidine 5-phosphotransferase (CYTDK4), EC 2.7.1.48
   Cytidine + UTP => CMP + H+ + UDP  (cytoplasm)
   Genes: B5D19_RS03920 or B5D19_RS11915

30. ribonucleoside-triphosphate reductase (UTP) (RNTR4), EC 1.17.4.2
   Reduced thioredoxin + UTP => dUTP + H2O + Oxidized thioredoxin  (cytoplasm)
   Genes: B5D19_RS08530

31. 5-Nucleotidase (AMP) (NTD7), EC 3.1.3.5
   AMP + H2O => Adenosine + phosphate  (cytoplasm)
   Genes: B5D19_RS08325 or B5D19_RS05175 or B5D19_RS06635 or B5D19_RS05180

32. guanosine-3,5-bis(diphosphate) 3-diphosphatase (PPGPPDP), EC 3.1.7.2
   H2O + Guanosine 3,5-bis(diphosphate) => GDP + Diphosphate  (cytoplasm)
   Genes: B5D19_RS08575

33. Ribonucleoside-Diphosphate Reductase (ADP) (RNDR1), EC 1.17.4.1
   ADP + Reduced thioredoxin => dADP + H2O + Oxidized thioredoxin  (cytoplasm)
   Genes: B5D19_RS12590 or B5D19_RS12595

34. Ribonucleoside-Diphosphate Reductase (GDP) (RNDR2), EC 1.17.4.1
   GDP + Reduced thioredoxin => dGDP + H2O + Oxidized thioredoxin  (cytoplasm)
   Genes: B5D19_RS12590 or B5D19_RS12595

35. Deoxyguanylate Kinase (dGMP:ATP) (DGK1), EC 2.7.4.12, 2.7.4.13, 2.7.4.8
   ATP + dGMP <=> ADP + dGDP  (cytoplasm)
   Genes: B5D19_RS11490

36. Ribonucleoside-Diphosphate Reductase (UDP) (RNDR4), EC 1.17.4.1
   Reduced thioredoxin + UDP => dUDP + H2O + Oxidized thioredoxin  (cytoplasm)
   Genes: B5D19_RS12590 or B5D19_RS12595

37. ribonucleoside-triphosphate reductase (ATP) (RNTR1), EC 1.17.4.2
   ATP + Reduced thioredoxin => dATP + H2O + Oxidized thioredoxin  (cytoplasm)
   Genes: B5D19_RS08530

38. ribonucleoside-triphosphate reductase (GTP) (RNTR2), EC 1.17.4.2
   GTP + Reduced thioredoxin => dGTP + H2O + Oxidized thioredoxin  (cytoplasm)
   Genes: B5D19_RS08530

39. Nucleoside triphosphate tripolyhydrolase (NTPTP1), EC 3.1.5.1
   dGTP + H2O => Deoxyguanosine + triphosphate(5-)  (cytoplasm)
   Genes: B5D19_RS00535

40. ATP:Deoxyguanosine 5-Phosphotransferase (r0456), EC 2.7.1.113
   ATP + Deoxyguanosine => ADP + dGMP + H+  (cytoplasm)
   Genes: (B5D19_RS07770 or B5D19_RS07775) and (B5D19_RS07775 or B5D19_RS07770)

41. 5-Nucleotidase (dGMP) (NTD8), EC 3.1.3.5, 3.1.3.89
   dGMP + H2O => Deoxyguanosine + phosphate  (cytoplasm)
   Genes: B5D19_RS05180 or B5D19_RS06635 or B5D19_RS05175 or B5D19_RS08325

42. adenylate kinase (Inorganic triphosphate) (ADK2), EC 2.7.4.3
   AMP + triphosphate(5-) <=> ADP + Diphosphate  (cytoplasm)
   Genes: B5D19_RS05375

43. Thymidine Kinase (ATP:Thymidine) (TMDK1), EC 2.7.1.145, 2.7.1.21
   ATP + Thymidine => ADP + dTMP + H+  (cytoplasm)
   Genes: B5D19_RS12305

44. DTMP Kinase (DTMPK), EC 2.7.4.12, 2.7.4.13, 2.7.4.9
   ATP + dTMP => ADP + dTDP  (cytoplasm)

45. Nucleoside-Diphosphate Kinase (ATP:dTDP) (NDPK4), EC 2.7.4.6
   ATP + dTDP <=> ADP + dTTP  (cytoplasm)

46. uridylate kinase (UMP) (URIDK1), EC 2.7.4.22
   ATP + UMP => ADP + UDP  (cytoplasm)

47. Deoxyadenosine Kinase (DADNK), EC 2.7.1.145, 2.7.1.74, 2.7.1.76
   ATP + 2-deoxyadenosine => ADP + dAMP(2-) + H+  (cytoplasm)
   Genes: (B5D19_RS07770 or B5D19_RS07775) and (B5D19_RS07775 or B5D19_RS07770)

48. 5-Nucleotidase (dAMP) (NTD6), EC 3.1.3.5, 3.1.3.89
   dAMP(2-) + H2O => 2-deoxyadenosine + phosphate  (cytoplasm)
   Genes: B5D19_RS05180 or B5D19_RS05175 or B5D19_RS08325 or B5D19_RS06635

Genes: B5D19_RS06635, B5D19_RS08325, B5D19_RS05375, B5D19_RS05710, B5D19_RS07025, B5D19_RS11915, B5D19_RS03920, B5D19_RS09355, B5D19_RS08025, B5D19_RS07770, B5D19_RS07775, B5D19_RS11490, B5D19_RS12305, B5D19_RS09150, B5D19_RS00980, B5D19_RS00745, B5D19_RS12420, B5D19_RS05180, B5D19_RS05175, B5D19_RS00535, B5D19_RS08575, B5D19_RS12590, B5D19_RS12595, B5D19_RS08530